# Jcr4S00192.90 targets

Organism: Jatropha curcas
Source: PlantRegMap
Method: promoter scan with the factor's binding motif, no further support

Genes with the motif in their promoter (887):
Jcr4S00003.350 Jcr4S00004.390 Jcr4S00007.170 Jcr4S00007.300 Jcr4S00008.220 Jcr4S00008.230 Jcr4S00008.410 Jcr4S00009.70 Jcr4S00013.240 Jcr4S00017.40 Jcr4S00019.50 Jcr4S00021.230 Jcr4S00022.170 Jcr4S00022.230 Jcr4S00033.80 Jcr4S00034.210 Jcr4S00034.250 Jcr4S00040.70 Jcr4S00042.70 Jcr4S00047.110 Jcr4S00052.150 Jcr4S00060.60 Jcr4S00062.160 Jcr4S00072.150 Jcr4S00073.130
Jcr4S00074.130 Jcr4S00087.100 Jcr4S00089.100 Jcr4S00096.190 Jcr4S00101.80 Jcr4S00113.140 Jcr4S00114.50 Jcr4S00121.130 Jcr4S00121.140 Jcr4S00122.80 Jcr4S00126.170 Jcr4S00131.10 Jcr4S00135.80 Jcr4S00147.70 Jcr4S00149.30 Jcr4S00150.70 Jcr4S00152.120 Jcr4S00152.70 Jcr4S00153.30 Jcr4S00161.130 Jcr4S00167.30 Jcr4S00169.60 Jcr4S00174.50 Jcr4S00179.60 Jcr4S00181.20
Jcr4S00185.20 Jcr4S00199.100 Jcr4S00199.80 Jcr4S00208.300 Jcr4S00210.20 Jcr4S00213.120 Jcr4S00218.30 Jcr4S00225.110 Jcr4S00225.120 Jcr4S00227.60 Jcr4S00230.10 Jcr4S00230.50 Jcr4S00240.280 Jcr4S00247.120 Jcr4S00254.60 Jcr4S00261.40 Jcr4S00267.10 Jcr4S00271.70 Jcr4S00283.60 Jcr4S00285.110 Jcr4S00287.40 Jcr4S00291.50 Jcr4S00298.80 Jcr4S00320.120 Jcr4S00321.20
Jcr4S00326.70 Jcr4S00327.80 Jcr4S00345.140 Jcr4S00359.110 Jcr4S00363.80 Jcr4S00364.70 Jcr4S00387.30 Jcr4S00394.20 Jcr4S00398.130 Jcr4S00405.10 Jcr4S00408.40 Jcr4S00409.120 Jcr4S00410.80 Jcr4S00417.10 Jcr4S00418.40 Jcr4S00425.110 Jcr4S00458.140 Jcr4S00464.120 Jcr4S00470.70 Jcr4S00472.120 Jcr4S00476.70 Jcr4S00481.80 Jcr4S00483.100 Jcr4S00495.60 Jcr4S00521.40
Jcr4S00536.60 Jcr4S00559.30 Jcr4S00566.80 Jcr4S00572.40 Jcr4S00582.80 Jcr4S00584.140 Jcr4S00586.50 Jcr4S00587.100 Jcr4S00591.40 Jcr4S00608.80 Jcr4S00609.50 Jcr4S00618.20 Jcr4S00629.40 Jcr4S00631.50 Jcr4S00667.20 Jcr4S00668.30 Jcr4S00668.50 Jcr4S00672.60 Jcr4S00677.80 Jcr4S00680.20 Jcr4S00684.30 Jcr4S00686.140 Jcr4S00688.90 Jcr4S00711.60 Jcr4S00729.30
Jcr4S00729.40 Jcr4S00730.30 Jcr4S00732.60 Jcr4S00745.10 Jcr4S00760.40 Jcr4S00760.50 Jcr4S00768.80 Jcr4S00782.20 Jcr4S00784.40 Jcr4S00786.10 Jcr4S00804.50 Jcr4S00823.50 Jcr4S00833.30 Jcr4S00836.40 Jcr4S00838.40 Jcr4S00856.90 Jcr4S00858.30 Jcr4S00868.30 Jcr4S00876.10 Jcr4S00892.30 Jcr4S00892.40 Jcr4S00906.20 Jcr4S00939.30 Jcr4S00951.40 Jcr4S00957.60
Jcr4S00980.20 Jcr4S00984.30 Jcr4S01009.20 Jcr4S01014.20 Jcr4S01014.30 Jcr4S01025.60 Jcr4S01026.100 Jcr4S01032.30 Jcr4S01065.10 Jcr4S01103.20 Jcr4S01112.20 Jcr4S01144.50 Jcr4S01146.20 Jcr4S01161.10 Jcr4S01163.10 Jcr4S01175.40 Jcr4S01182.20 Jcr4S01184.50 Jcr4S01187.60 Jcr4S01192.40 Jcr4S01203.40 Jcr4S01211.10 Jcr4S01218.10 Jcr4S01254.50 Jcr4S01256.40
Jcr4S01310.70 Jcr4S01314.50 Jcr4S01322.20 Jcr4S01340.50 Jcr4S01350.10 Jcr4S01359.30 Jcr4S01364.10 Jcr4S01394.40 Jcr4S01407.10 Jcr4S01411.40 Jcr4S01422.50 Jcr4S01433.20 Jcr4S01448.50 Jcr4S01478.80 Jcr4S01482.10 Jcr4S01508.30 Jcr4S01517.10 Jcr4S01522.20 Jcr4S01540.20 Jcr4S01542.80 Jcr4S01563.50 Jcr4S01596.50 Jcr4S01597.30 Jcr4S01605.10 Jcr4S01617.70
Jcr4S01638.30 Jcr4S01645.40 Jcr4S01651.40 Jcr4S01661.10 Jcr4S01661.20 Jcr4S01704.10 Jcr4S01747.10 Jcr4S01755.20 Jcr4S01755.30 Jcr4S01806.20 Jcr4S01818.60 Jcr4S01879.20 Jcr4S01884.40 Jcr4S01896.20 Jcr4S01904.60 Jcr4S01907.30 Jcr4S01978.10 Jcr4S02032.30 Jcr4S02077.30 Jcr4S02084.50 Jcr4S02089.40 Jcr4S02093.20 Jcr4S02106.40 Jcr4S02119.40 Jcr4S02120.40
Jcr4S02144.20 Jcr4S02155.10 Jcr4S02156.10 Jcr4S02160.30 Jcr4S02191.20 Jcr4S02224.30 Jcr4S02231.20 Jcr4S02268.10 Jcr4S02283.30 Jcr4S02297.20 Jcr4S02314.20 Jcr4S02329.10 Jcr4S02339.20 Jcr4S02353.20 Jcr4S02384.10 Jcr4S02384.20 Jcr4S02407.20 Jcr4S02414.30 Jcr4S02417.10 Jcr4S02486.10 Jcr4S02505.30 Jcr4S02513.30 Jcr4S02545.70 Jcr4S02546.50 Jcr4S02546.60
Jcr4S02548.20 Jcr4S02588.20 Jcr4S02606.40 Jcr4S02672.20 Jcr4S02679.20 Jcr4S02696.50 Jcr4S02745.20 Jcr4S02767.30 Jcr4S02773.20 Jcr4S02791.10 Jcr4S02796.30 Jcr4S02814.30 Jcr4S02840.20 Jcr4S02866.10 Jcr4S02866.20 Jcr4S02872.40 Jcr4S02891.40 Jcr4S02908.30 Jcr4S02916.60 Jcr4S02924.60 Jcr4S02989.30 Jcr4S02990.20 Jcr4S02991.20 Jcr4S02995.40 Jcr4S03039.10
Jcr4S03042.10 Jcr4S03046.40 Jcr4S03090.10 Jcr4S03091.40 Jcr4S03120.10 Jcr4S03134.10 Jcr4S03139.10 Jcr4S03154.10 Jcr4S03197.10 Jcr4S03204.30 Jcr4S03239.10 Jcr4S03240.10 Jcr4S03260.20 Jcr4S03271.10 Jcr4S03274.20 Jcr4S03288.10 Jcr4S03293.20 Jcr4S03314.10 Jcr4S03335.50 Jcr4S03336.20 Jcr4S03362.20 Jcr4S03412.10 Jcr4S03422.10 Jcr4S03430.20 Jcr4S03434.20
Jcr4S03442.20 Jcr4S03470.30 Jcr4S03473.10 Jcr4S03476.10 Jcr4S03488.20 Jcr4S03504.20 Jcr4S03511.10 Jcr4S03548.20 Jcr4S03549.20 Jcr4S03558.10 Jcr4S03576.30 Jcr4S03585.20 Jcr4S03595.70 Jcr4S03621.20 Jcr4S03626.20 Jcr4S03629.10 Jcr4S03629.20 Jcr4S03633.20 Jcr4S03671.20 Jcr4S03682.20 Jcr4S03684.40 Jcr4S03704.50 Jcr4S03746.40 Jcr4S03772.80 Jcr4S03796.40
Jcr4S03856.10 Jcr4S03877.30 Jcr4S03926.20 Jcr4S03926.30 Jcr4S03929.10 Jcr4S03964.30 Jcr4S03988.40 Jcr4S03993.30 Jcr4S04020.20 Jcr4S04085.20 Jcr4S04087.20 Jcr4S04089.20 Jcr4S04091.10 Jcr4S04133.20 Jcr4S04167.40 Jcr4S04169.10 Jcr4S04175.20 Jcr4S04190.10 Jcr4S04197.20 Jcr4S04236.20 Jcr4S04243.10 Jcr4S04248.10 Jcr4S04259.20 Jcr4S04269.30 Jcr4S04270.30
Jcr4S04281.70 Jcr4S04310.10 Jcr4S04344.50 Jcr4S04358.30 Jcr4S04374.10 Jcr4S04374.70 Jcr4S04391.30 Jcr4S04396.40 Jcr4S04417.20 Jcr4S04420.10 Jcr4S04471.10 Jcr4S04472.10 Jcr4S04502.20 Jcr4S04523.70 Jcr4S04530.20 Jcr4S04532.30 Jcr4S04533.40 Jcr4S04574.20 Jcr4S04579.20 Jcr4S04587.20 Jcr4S04591.40 Jcr4S04625.10 Jcr4S04641.40 Jcr4S04653.10 Jcr4S04659.10
Jcr4S04676.20 Jcr4S04727.30 Jcr4S04745.40 Jcr4S04750.30 Jcr4S04765.10 Jcr4S04773.40 Jcr4S04834.10 Jcr4S04839.30 Jcr4S04878.50 Jcr4S04892.10 Jcr4S04892.20 Jcr4S04913.10 Jcr4S04925.90 Jcr4S04983.20 Jcr4S04985.10 Jcr4S05007.10 Jcr4S05014.10 Jcr4S05041.30 Jcr4S05047.20 Jcr4S05066.20 Jcr4S05078.20 Jcr4S05078.30 Jcr4S05078.40 Jcr4S05096.40 Jcr4S05115.20
Jcr4S05283.20 Jcr4S05385.20 Jcr4S05390.10 Jcr4S05405.30 Jcr4S05411.30 Jcr4S05411.40 Jcr4S05412.20 Jcr4S05416.10 Jcr4S05416.20 Jcr4S05442.50 Jcr4S05451.70 Jcr4S05459.30 Jcr4S05477.20 Jcr4S05479.10 Jcr4S05494.10 Jcr4S05547.10 Jcr4S05561.20 Jcr4S05579.60 Jcr4S05593.10 Jcr4S05652.20 Jcr4S05658.10 Jcr4S05684.30 Jcr4S05688.50 Jcr4S05718.20 Jcr4S05769.20
Jcr4S05786.30 Jcr4S05874.50 Jcr4S05951.10 Jcr4S06028.20 Jcr4S06041.10 Jcr4S06106.30 Jcr4S06127.20 Jcr4S06135.10 Jcr4S06145.30 Jcr4S06146.50 Jcr4S06161.40 Jcr4S06183.20 Jcr4S06246.20 Jcr4S06261.20 Jcr4S06264.30 Jcr4S06305.10 Jcr4S06322.30 Jcr4S06403.10 Jcr4S06420.20 Jcr4S06428.10 Jcr4S06440.20 Jcr4S06448.10 Jcr4S06469.30 Jcr4S06482.20 Jcr4S06496.10
Jcr4S06505.20 Jcr4S06511.20 Jcr4S06518.20 Jcr4S06524.50 Jcr4S06525.30 Jcr4S06537.20 Jcr4S06602.10 Jcr4S06604.30 Jcr4S06617.10 Jcr4S06643.10 Jcr4S06703.30 Jcr4S06767.10 Jcr4S06804.20 Jcr4S06811.20 Jcr4S06968.30 Jcr4S06982.10 Jcr4S06987.10 Jcr4S07097.50 Jcr4S07110.10 Jcr4S07131.20 Jcr4S07137.10 Jcr4S07137.40 Jcr4S07157.20 Jcr4S07157.30 Jcr4S07170.20
Jcr4S07263.10 Jcr4S07269.20 Jcr4S07278.10 Jcr4S07304.20 Jcr4S07347.40 Jcr4S07363.10 Jcr4S07383.10 Jcr4S07412.10 Jcr4S07430.20 Jcr4S07493.20 Jcr4S07505.40 Jcr4S07510.20 Jcr4S07522.10 Jcr4S07655.20 Jcr4S07688.10 Jcr4S07697.10 Jcr4S07719.10 Jcr4S07748.10 Jcr4S07782.20 Jcr4S07828.10 Jcr4S07832.30 Jcr4S07865.10 Jcr4S07887.50 Jcr4S07894.10 Jcr4S07897.10
Jcr4S07968.30 Jcr4S08013.10 Jcr4S08025.10 Jcr4S08037.20 Jcr4S08087.10 Jcr4S08140.10 Jcr4S08162.10 Jcr4S08168.10 Jcr4S08183.30 Jcr4S08226.20 Jcr4S08246.40 Jcr4S08327.10 Jcr4S08403.10 Jcr4S08403.20 Jcr4S08414.10 Jcr4S08467.10 Jcr4S08472.10 Jcr4S08492.10 Jcr4S08505.10 Jcr4S08532.20 Jcr4S08552.30 Jcr4S08570.10 Jcr4S08591.10 Jcr4S08642.40 Jcr4S08673.10
Jcr4S08701.10 Jcr4S08703.10 Jcr4S08802.30 Jcr4S08897.10 Jcr4S08948.10 Jcr4S08967.10 Jcr4S09006.10 Jcr4S09034.20 Jcr4S09194.10 Jcr4S09208.20 Jcr4S09219.10 Jcr4S09308.30 Jcr4S09348.50 Jcr4S09388.30 Jcr4S09408.30 Jcr4S09473.30 Jcr4S09580.20 Jcr4S09630.50 Jcr4S09655.30 Jcr4S09684.10 Jcr4S09691.20 Jcr4S09725.20 Jcr4S09751.30 Jcr4S09752.40 Jcr4S09766.20
Jcr4S09769.20 Jcr4S09805.10 Jcr4S09831.30 Jcr4S09831.60 Jcr4S09837.10 Jcr4S09877.40 Jcr4S09909.10 Jcr4S09918.10 Jcr4S09960.10 Jcr4S10105.10 Jcr4S10160.10 Jcr4S10160.20 Jcr4S10170.10 Jcr4S10188.30 Jcr4S10215.10 Jcr4S10260.10 Jcr4S10317.30 Jcr4S10344.10 Jcr4S10428.30 Jcr4S10431.10 Jcr4S10720.20 Jcr4S10813.20 Jcr4S10939.20 Jcr4S11033.10 Jcr4S11063.20
Jcr4S11063.30 Jcr4S11136.10 Jcr4S11164.10 Jcr4S11236.10 Jcr4S11244.10 Jcr4S11320.20 Jcr4S11434.20 Jcr4S11446.20 Jcr4S11535.10 Jcr4S11554.20 Jcr4S11578.20 Jcr4S11611.40 Jcr4S11696.20 Jcr4S11794.10 Jcr4S11798.10 Jcr4S11801.30 Jcr4S11815.10 Jcr4S11883.20 Jcr4S11883.30 Jcr4S11896.10 Jcr4S11896.20 Jcr4S11929.20 Jcr4S12267.20 Jcr4S12358.20 Jcr4S12402.60
Jcr4S12441.10 Jcr4S12520.40 Jcr4S12544.10 Jcr4S12587.10 Jcr4S12826.10 Jcr4S12828.10 Jcr4S12845.20 Jcr4S13009.20 Jcr4S13021.50 Jcr4S13036.70 Jcr4S13037.10 Jcr4S13121.20 Jcr4S13158.10 Jcr4S13182.30 Jcr4S13215.50 Jcr4S13220.20 Jcr4S13234.20 Jcr4S13235.20 Jcr4S13376.40 Jcr4S13403.20 Jcr4S13450.20 Jcr4S13547.30 Jcr4S13643.60 Jcr4S13705.20 Jcr4S13717.10
Jcr4S13727.10 Jcr4S13811.60 Jcr4S13832.30 Jcr4S13859.10 Jcr4S13912.20 Jcr4S13916.30 Jcr4S13916.40 Jcr4S13931.10 Jcr4S14042.10 Jcr4S14060.10 Jcr4S14174.20 Jcr4S14176.10 Jcr4S14221.10 Jcr4S14225.10 Jcr4S14602.10 Jcr4S14803.10 Jcr4S14840.20 Jcr4S14857.10 Jcr4S15175.10 Jcr4S15186.20 Jcr4S15329.10 Jcr4S15351.10 Jcr4S15391.10 Jcr4S15493.10 Jcr4S15523.10
Jcr4S15557.10 Jcr4S15667.10 Jcr4S15690.20 Jcr4S15694.10 Jcr4S15746.10 Jcr4S15799.10 Jcr4S15803.20 Jcr4S15807.10 Jcr4S15829.10 Jcr4S15830.40 Jcr4S15900.40 Jcr4S15945.10 Jcr4S16055.30 Jcr4S16126.50 Jcr4S16200.20 Jcr4S16310.20 Jcr4S16316.10 Jcr4S16319.30 Jcr4S16403.10 Jcr4S16624.10 Jcr4S16630.10 Jcr4S16758.20 Jcr4S16788.20 Jcr4S16792.30 Jcr4S16802.10
Jcr4S16870.10 Jcr4S16895.10 Jcr4S16937.10 Jcr4S16937.20 Jcr4S17001.20 Jcr4S17005.20 Jcr4S17025.30 Jcr4S17099.10 Jcr4S17181.10 Jcr4S17248.10 Jcr4S17255.10 Jcr4S17262.10 Jcr4S17262.20 Jcr4S17290.30 Jcr4S18076.10 Jcr4S18124.10 Jcr4S18135.10 Jcr4S18264.20 Jcr4S18726.10 Jcr4S18891.20 Jcr4S18950.10 Jcr4S19051.10 Jcr4S19183.10 Jcr4S19342.30 Jcr4S19522.10
Jcr4S19577.30 Jcr4S19605.10 Jcr4S19688.10 Jcr4S19731.10 Jcr4S19789.10 Jcr4S19835.20 Jcr4S19949.10 Jcr4S20016.30 Jcr4S20045.10 Jcr4S20050.20 Jcr4S20067.10 Jcr4S20145.20 Jcr4S20180.20 Jcr4S20191.10 Jcr4S20206.10 Jcr4S20207.10 Jcr4S20219.10 Jcr4S20220.30 Jcr4S20357.30 Jcr4S20366.10 Jcr4S20377.10 Jcr4S20400.10 Jcr4S20406.10 Jcr4S20460.10 Jcr4S20628.10
Jcr4S20728.30 Jcr4S20745.20 Jcr4S21038.10 Jcr4S21045.10 Jcr4S21119.20 Jcr4S21231.10 Jcr4S21231.30 Jcr4S21372.10 Jcr4S21404.20 Jcr4S21406.20 Jcr4S21548.30 Jcr4S21556.40 Jcr4S21575.10 Jcr4S21591.10 Jcr4S21593.10 Jcr4S21924.10 Jcr4S22182.10 Jcr4S22395.10 Jcr4S22876.20 Jcr4S22931.10 Jcr4S22997.10 Jcr4S23003.10 Jcr4S23249.10 Jcr4S23383.10 Jcr4S23643.10
Jcr4S23905.10 Jcr4S24169.10 Jcr4S24413.10 Jcr4S24578.10 Jcr4S24783.10 Jcr4S25056.10 Jcr4S25109.20 Jcr4S25247.20 Jcr4S25314.10 Jcr4S25360.10 Jcr4S25462.10 Jcr4S25548.10 Jcr4S25551.10 Jcr4S25590.10 Jcr4S25860.10 Jcr4S25883.10 Jcr4S25907.10 Jcr4S25963.10 Jcr4S25995.10 Jcr4S26036.10 Jcr4S26054.10 Jcr4S26080.10 Jcr4S26098.30 Jcr4S26127.10 Jcr4S26149.10
Jcr4S26163.20 Jcr4S26171.10 Jcr4S26202.10 Jcr4S26365.10 Jcr4S26584.10 Jcr4S26673.10 Jcr4S26695.20 Jcr4S26704.70 Jcr4S26743.10 Jcr4S26801.20 Jcr4S26816.20 Jcr4S26836.30 Jcr4S26842.20 Jcr4S26860.20 Jcr4S26863.20 Jcr4S26930.10 Jcr4S26958.20 Jcr4S26965.20 Jcr4S27008.10 Jcr4S27062.10 Jcr4S27082.30 Jcr4S27104.10 Jcr4S27133.10 Jcr4S27174.10 Jcr4S27176.10
Jcr4S27288.10 Jcr4S27349.20 Jcr4S27349.30 Jcr4S27414.10 Jcr4S27566.10 Jcr4S27610.10 Jcr4S27702.10 Jcr4S27736.10 Jcr4S27863.10 Jcr4S27920.20 Jcr4S27996.20 Jcr4S28202.10 Jcr4S28243.20 Jcr4S28263.20 Jcr4S28283.30 Jcr4S28299.50 Jcr4S28404.10 Jcr4S28422.40 Jcr4S28485.20 Jcr4S28501.10 Jcr4S28570.20 Jcr4S28590.10 Jcr4S28625.10 Jcr4S28661.10 Jcr4U28853.30
Jcr4U28860.40 Jcr4U28894.10 Jcr4U28954.10 Jcr4U29055.10 Jcr4U29072.10 Jcr4U29119.10 Jcr4U29156.10 Jcr4U29175.20 Jcr4U29191.20 Jcr4U29215.30 Jcr4U29276.10 Jcr4U29288.20 Jcr4U29315.10 Jcr4U29395.10 Jcr4U29418.10 Jcr4U29420.10 Jcr4U29479.10 Jcr4U29754.10 Jcr4U29790.10 Jcr4U29820.10 Jcr4U29822.10 Jcr4U29874.10 Jcr4U29912.20 Jcr4U30141.10 Jcr4U30265.10
Jcr4U30308.10 Jcr4U30312.10 Jcr4U30482.20 Jcr4U30533.10 Jcr4U30627.10 Jcr4U30821.10 Jcr4U30900.20 Jcr4U30909.10 Jcr4U30926.10 Jcr4U30942.20 Jcr4U30966.10 Jcr4U30975.10 Jcr4U31011.50 Jcr4U31181.10 Jcr4U31286.10 Jcr4U31554.20 Jcr4U31611.10 Jcr4U31644.10 Jcr4U31891.10 Jcr4U31907.10 Jcr4U32047.10 Jcr4U32159.10 Jcr4U32197.10 Jcr4U32479.10 Jcr4U32607.10
Jcr4U32998.10 Jcr4U33005.10 Jcr4U33098.10 Jcr4U33388.10 Jcr4U33481.20 Jcr4U34008.10 Jcr4U34036.10 Jcr4U34053.10 Jcr4U34283.10 Jcr4U35803.10 Jcr4U35954.10 Jcr4U39069.10
